Polypeptide chain elongation in Marinospirillum celere

Class: Protein biosynthesis. Proteins placed by automatic annotation (unreviewed entries).

Other members. Genes: efp (SAMN05660443_1557, A0A1I1GPQ1)
